Methionine Metabolism in Sphingopyxis flava R11H
Subsystem of EMBL GEMs Sphingopyxis flava R11H, a genome-scale metabolic model of Sphingopyxis flava R11H. It holds 18 reactions and 14 genes.
The model file names no subsystems; reactions are grouped by the subsystem or pathway that their identifiers have in BiGG, VMH, KEGG or MetaCyc, so a group may be only a fragment of its pathway.

1. Adenosylhomocysteinase (AHCi), EC 3.3.1.1
   S-Adenosyl-L-homocysteine + H2O <-> Adenosine + L-Homocysteine  (cytosol)
   Genes: WP_079638288.1

2. Methionine synthase (METS), EC 2.1.1.13
   5-Methyltetrahydrofolate + L-Homocysteine -> H+ + L-Methionine + 5,6,7,8-Tetrahydrofolate  (cytosol)
   Genes: WP_079639877.1

3. Methionine adenosyltransferase (METAT), EC 2.5.1.6
   ATP + H2O + L-Methionine -> S-Adenosyl-L-methionine + Phosphate + Diphosphate  (cytosol)
   Genes: WP_079637488.1

4. Methionine g lyase (METGL), EC 4.4.1.11
   H2O + L-Methionine -> 2-Oxobutanoate + Ammonium + Methanethiol  (cytosol)
   Genes: WP_079636999.1

5. Methionine oxidation (spontaneous) (METOX1s)
   Hydrogen peroxide + L-Methionine -> H2O + L-Methionine Sulfoxide  (cytosol)
   Genes: none (spontaneous)

6. L-methionine-S-oxide reductase (METSOXR1), EC 1.8.4.14
   L-Methionine Sulfoxide + Reduced thioredoxin -> H2O + L-Methionine + Oxidized thioredoxin  (cytosol)
   Genes: WP_079636981.1 or WP_079637774.1 or (WP_079638297.1 and WP_079638989.1)

7. Methionine oxidation 2 (spontaneous) (METOX2s)
   Hydrogen peroxide + L-Methionine -> H2O + L-methionine-R-sulfoxide  (cytosol)
   Genes: none (spontaneous)

8. L-methionine-R-sulfoxide reductase (METSOXR2), EC 1.8.4.14
   L-methionine-R-sulfoxide + Reduced thioredoxin -> H2O + L-Methionine + Oxidized thioredoxin  (cytosol)
   Genes: WP_079637774.1 or (WP_079638297.1 and WP_079638830.1)

9. METS (METS_1), EC 2.1.1.13
   5-Methyltetrahydrofolate + L-Homocysteine -> L-Methionine + 5,6,7,8-Tetrahydrofolate  (cytosol)
   Genes: WP_079639877.1

10. S-adenosylhomocysteine nucleosidase (AHCYSNS), EC 3.2.2.9
   S-Adenosyl-L-homocysteine + H2O -> Adenine + S-Ribosyl-L-homocysteine  (cytosol)
   Genes: WP_079640214.1

11. S-ribosylhomocysteine cleavage enzyme (RHCCE), EC 4.4.1.21
   S-Ribosyl-L-homocysteine -> 4,5-dihydroxy-2,3-pentanedione + L-Homocysteine  (cytosol)

12. 4,5-dihydroxy-2,3-pentanedione cyclization (spontaneous) (DHPTDCs)
   4,5-dihydroxy-2,3-pentanedione -> H2O + 4-hydroxy-5-methyl-3(2H)-furanone  (cytosol)
   Genes: none (spontaneous)

13. Homoserine O trans acetylase (HSERTA), EC 2.3.1.31
   Acetyl-CoA + L-Homoserine <-> Coenzyme A + O Acetyl L homoserine  (cytosol)
   Genes: WP_079637753.1 or WP_079638372.1 or (WP_079637753.1 and WP_079637755.1)

14. O acetylhomoserine  thiol  lyase (AHSERL2), EC 2.5.1.49
   Hydrogen sulfide + O Acetyl L homoserine -> Acetate + H+ + L-Homocysteine  (cytosol)
   Genes: WP_079638372.1

15. Homoserine O-succinyltransferase (HSST), EC 2.3.1.46
   L-Homoserine + Succinyl-CoA -> Coenzyme A + O-Succinyl-L-homoserine  (cytosol)

16. O-succinylhomoserine lyase (L-cysteine) (SHSL1), EC 2.5.1.48
   L-Cysteine + O-Succinyl-L-homoserine -> L-Cystathionine + H+ + Succinate  (cytosol)
   Genes: WP_079638372.1

17. Cystathionine b-lyase (CYSTL), EC 4.4.1.8
   L-Cystathionine + H2O -> L-Homocysteine + Ammonium + Pyruvate  (cytosol)
   Genes: WP_079637551.1

18. O-succinylhomoserine lyase (H2S) (SHSL2r), EC 2.5.1.48
   Hydrogen sulfide + O-Succinyl-L-homoserine -> H+ + L-Homocysteine + Succinate  (cytosol)
   Genes: WP_079638372.1